Organism: Beijerinckia indica subsp. indica ATCC 9039. Proteins placed by automatic annotation (unreviewed entries).

Sub-pathway: XMP from xanthine
Step 1 of 1: xanthine phosphoribosyltransferase (EC 2.4.2.22); hypoxanthine phosphoribosyltransferase (EC 2.4.2.8). Genes: gpt (Bind_1131, B2IJ10)
  XMP + diphosphate = xanthine + 5-phospho-alpha-D-ribose 1-diphosphate [RHEA:10800]
  IMP + diphosphate = hypoxanthine + 5-phospho-alpha-D-ribose 1-diphosphate [RHEA:17973]
  GMP + diphosphate = guanine + 5-phospho-alpha-D-ribose 1-diphosphate [RHEA:25424]

Pathway: XMP biosynthesis via salvage pathway (purine metabolism) in Beijerinckia indica subsp. indica ATCC 9039.
